RNA degradation - Paenibacillus naphthalenovorans
KEGG pathway pnp03018
Organism: Paenibacillus naphthalenovorans (Prokaryotes > Bacteria > Bacilli > Paenibacillus)
Derived from the reference map by orthology, which does not show that the pathway is active here.
Class: Genetic Information Processing > Folding, sorting and degradation

[Genes]
  IJ22_40630: enolase [K01689; EC 4.2.1.11]
  IJ22_13090: polynucleotide phosphorylase [K00962; EC 2.7.7.8]
  IJ22_40600: ribonuclease R [K12573; EC 3.1.13.1]
  IJ22_06240: DEAD/DEAH box helicase [K05592; EC 5.6.2.7]
  IJ22_39480: DEAD/DEAH box helicase [K05592; EC 5.6.2.7]
  IJ22_39550: ATP-dependent DNA helicase RecQ [K03654; EC 5.6.2.4]
  IJ22_44710: transcription termination factor Rho [K03628]
  IJ22_13370: ribonuclease [K18682; EC 3.1.-.-]
  IJ22_13180: ribonuclease J [K12574; EC 3.1.-.-]
  IJ22_06140: 6-phosphofructokinase [K00850; EC 2.7.1.11]
  IJ22_09020: molecular chaperone DnaK [K04043]
  IJ22_38430: molecular chaperone GroEL [K04077; EC 5.6.1.7]
  IJ22_48940: molecular chaperone GroEL [K04077; EC 5.6.1.7]
  IJ22_21370: RNA chaperone Hfq [K03666]
  IJ22_04780: polyphosphate kinase [K00937; EC 2.7.4.1]
